cyanide degradation

Organism: Prunus avium
Source: SweetcherryCyc enzyme list, placed on PMN pathways by enzyme name (computationally predicted pathway/genome database)

Steps:
1. L-cysteine + hydrogen cyanide => hydrogen sulfide + 3-cyano-L-alanine + H+ (EC 4.4.1.9; L-3-CYANOALANINE-SYNTHASE-RXN)
   enzyme: beta-cyanoalanine synthase, encoded by PAV_SC0000254.1_G1570.1.MK

Genes (1): CYSC1

Identifier: P401-PWY
Pathway class: Degradation/Utilization/Assimilation - Other
Linked pathways: 3-cyano-L-alanine -> cyanide detoxification I; hydrogen cyanide -> ethylene biosynthesis I (plants)
Evidence in the reference record: experimental
References: PMID 10889265, 16593463, 5784950

Summary (from the reference record of this pathway):
General background: Cyanide is a byproduct of the biosynthesis of the plant hormone ethylene. The oxidation of the immediate precursor of ethylene, i.e. 1-aminocyclopropane-1-carboxylic acid produces cyanide which is converted to β-cyanoalanine [PMID 16593463] which is channeled towards asparagine biosynthesis (see cyanide detoxification I). β-cyanoalanine has also been found to be an effective defense molecule against a variety of predators [PMID 5784950]. About the pathway: Because of the catalytic activity of β-cyanoalanine synthase cyanide does not accumulate in plants but is metabolized and directed towards the formation of L-asparagine. The enzyme catalyzing the formation of the non-protein amino acid beta-cyanoalanine from cysteine and cyanide, i.e. β-cyanoalanine synthase has been partially purified and characterized in spinach and <Arabidopsis thaliana [PMID 10889265].
